Amino acid metabolism > aspartate group amino acid biosynthesis > aspartate-derived amino acids > methionine > transsulfuration pathway
Solanum lycopersicum, MapMan bin assignment (MapMan store resource 539)

Identifier: 4.2.2.6.1
Parent bin: Amino acid metabolism > aspartate group amino acid biosynthesis > aspartate-derived amino acids > methionine
Child terms with annotated genes: Amino acid metabolism > aspartate group amino acid biosynthesis > aspartate-derived amino acids > methionine > transsulfuration pathway > cystathionine gamma-synthase (1); Amino acid metabolism > aspartate group amino acid biosynthesis > aspartate-derived amino acids > methionine > transsulfuration pathway > cystathionine beta-lyase (1)

Amino acid metabolism > aspartate group amino acid biosynthesis > aspartate-derived amino acids > methionine > transsulfuration pathway > cystathionine gamma-synthase (1):
CGS

Amino acid metabolism > aspartate group amino acid biosynthesis > aspartate-derived amino acids > methionine > transsulfuration pathway > cystathionine beta-lyase (1):
LOC101265082
